Other glycan degradation - Streptomyces solicathayae
KEGG pathway ssli00511
Organism: Streptomyces solicathayae (Prokaryotes > Bacteria > Actinomycetota > Streptomyces)
Derived from the reference map by orthology, which does not show that the pathway is active here.
Only part of this genome's gene assignments is listed here.
Class: Metabolism > Glycan biosynthesis and metabolism

Genes:
  R2D22_14465: glycoside hydrolase family 20 protein [K12373; EC 3.2.1.52]
